Reactions with no subsystem in Weissella ceti WS105
Subsystem of EMBL GEMs Weissella ceti WS105, a genome-scale metabolic model of Weissella ceti WS105. It holds 8 reactions and 5 genes.

- L-Homocysteine + L-Serine => H2O + L Cystathionine in the cytosol. Cystathionine b synthase, no gene assigned.
- H2O + L Cystathionine => 2-Oxobutanoate + L-Cysteine + Ammonium in the cytosol. Cystathionine g lyase, encoded by WP_009765386.1.
- 0.000215957 10-Formyltetrahydrofolate + 0.497466 L-Alanine + 0.000215957 S-Adenosyl-L-methionine + 0.286451 L-Arginine + 0.233442 L-Asparagine + 0.233442 L-Aspartate + 52.4155 ATP + 0.00504062 Calcium + 0.00504062 Chloride + 0.000557809 CoA + 9.68419e-05 Co2+ + 0.129292 CTP + 0.000686609 Cu2+ + 0.0886878 L-Cysteine + 0.0253397 DATP + 0.0261638 DCTP + 0.0261638 DGTP + 0.0253397 DTTP + 0.000215957 FAD + 0.00650293 Fe2+ + 0.00756142 Fe3+ + 0.254849 L-Glutamine + 0.254849 L-Glutamate + 0.59329 Glycine + 0.208303 GTP + 47.0666 H2O + 0.0917461 L-Histidine + 0.281354 L-Isoleucine + 0.189029 Potassium + 0.436303 L-Leucine + 0.332324 L-Lysine + 0.148832 L-Methionine + 0.00840103 Magnesium + 0.000215957 5,10-Methylenetetrahydrofolate + 0.000669178 Mn2+ + 9.68419e-05 Menaquinol 8 + 0.00177318 NAD+ + 0.000432883 NADP+ + 0.179414 L-Phenylalanine + 0.214074 L-Proline + 0.000215957 Pyridoxal 5'-phosphate + 0.000215957 Riboflavin + 0.208977 L-Serine + 0.004201 Sulfate + 0.000215957 5,6,7,8-Tetrahydrofolate + 0.000215957 Thiamine diphosphate + 0.245675 L-Threonine + 0.0550478 L-Tryptophan + 0.133541 L-Tyrosine + 0.0968419 Undecaprenyl-diphospho-N-acetylmuramoyl-(N-acetylglucosamine)-L-ala-D-glu-meso-2,6-diaminopimeloyl-D-ala-D-ala + 0.139553 UTP + 0.409798 L-Valine + 0.000330231 Zinc => 52.2462 ADP + 52.2462 H+ + 52.242 Phosphate + 0.749462 Diphosphate in the cytosol. Biomass reaction, no gene assigned.
- LL-2,6-Diaminoheptanedioate + 2-Oxoglutarate => L-Glutamate + H+ + H2O + 2,3,4,5-Tetrahydrodipicolinate in the cytosol. LL-diaminopimelate aminotransferase (EC 2.6.1.83), no gene assigned.
- Acetoacetyl-CoA + Acetyl-CoA + H2O => CoA + H+ + Hydroxymethylglutaryl CoA in the cytosol. Hydroxymethylglutaryl CoA synthase (ir) (EC 2.3.3.10), encoded by WP_009764943.1.
- 2 H+ + 2 NADPH + Hydroxymethylglutaryl CoA => CoA + 2 NADP+ + R Mevalonate in the cytosol. Hydroxymethylglutaryl CoA reductase (ir) (EC 1.1.1.34), encoded by WP_009765220.1.
- 5-Formamido-1-(5-phospho-D-ribosyl)imidazole-4-carboxamide => H2O + IMP in the cytosol. IMP cyclohydrolase (EC 3.5.4.10), encoded by WP_009765230.1.
- Nicotinate D-ribonucleotide + Diphosphate <=> H+ + Nicotinate + 5-Phospho-alpha-D-ribose 1-diphosphate in the cytosol. Nicotinate phosphoribosyltransferase, encoded by WP_009765010.1.

Genes: WP_009765386.1, WP_009765220.1, WP_009764943.1, WP_009765230.1, WP_009765010.1